A KEGG organism pathway
Organism: Drechmeria coniospora (Eukaryotes > Fungi > Ascomycetes > Sordariomycetes)
Derived from the reference map by orthology, which does not show that the pathway is active here.

[Reactions]
  ent-Kaurene => Kaur-16-en-18-ol. ent-Kaurene + [Reduced NADPH---hemoprotein reductase] + Oxygen <=> Kaur-16-en-18-ol + [Oxidized NADPH---hemoprotein reductase] + H2O (R06291, EC 1.14.14.86). Catalysed by ent-kaurene oxidase: DCS_01702 (63714345).
  Kaur-16-en-18-ol => Kaur-16-en-18-al. Kaur-16-en-18-ol + [Reduced NADPH---hemoprotein reductase] + Oxygen <=> Kaur-16-en-18-al + [Oxidized NADPH---hemoprotein reductase] + 2 H2O (R06292, EC 1.14.14.86). Catalysed by ent-kaurene oxidase: DCS_01702.
  Kaur-16-en-18-al => Kaur-16-en-18-oic acid. Kaur-16-en-18-al + [Reduced NADPH---hemoprotein reductase] + Oxygen <=> Kaur-16-en-18-oic acid + [Oxidized NADPH---hemoprotein reductase] + H2O (R06293, EC 1.14.14.86). Catalysed by ent-kaurene oxidase: DCS_01702.

Name of this pathway: Diterpenoid biosynthesis - Drechmeria coniospora
KEGG pathway dcon00904
Class: Metabolism > Metabolism of terpenoids and polyketides
